N-acetylneuraminate degradation in Junco hyemalis

Class: Amino-sugar metabolism. Proteins placed by automatic annotation (unreviewed entries).

Sub-pathway: D-fructose 6-phosphate from N-acetylneuraminate
Step 4 of 5: N-acetylglucosamine-6-phosphate deacetylase (EC 3.5.1.25). Genes: ENSJHYG00000000321.1 (A0A8C5IBP1)
  N-acetyl-D-glucosamine 6-phosphate + H2O = D-glucosamine 6-phosphate + acetate [RHEA:22936]
